One subsystem of EMBL GEMs Arthrobacter nitrophenolicus SJCon, a genome-scale metabolic model of Arthrobacter nitrophenolicus SJCon: 3 reactions and 5 genes.
The model file names no subsystems; reactions are grouped by the subsystem or pathway that their identifiers have in BiGG, VMH, KEGG or MetaCyc, so a group may be only a fragment of its pathway.

1. HPA permease
   H+ [periplasm] + 3 Hydroxyphenylacetic acid [periplasm] => H+ [cytosol] + 3 Hydroxyphenylacetic acid [cytosol]
   Genes: WP_009359031.1 or WP_009359266.1

2. HPA monooxygenase, EC 1.14.14.9
   H+ + Nicotinamide adenine dinucleotide - reduced + O2 + 3 Hydroxyphenylacetic acid => H2O + Nicotinamide adenine dinucleotide + 3-4-Dihydroxyphenylacetate  (cytosol)
   Genes: WP_009358125.1 and WP_083875122.1

3. Phenylacetic acid transport via outer membrane porin
   Phenylacetic acid [extracellular space] <=> Phenylacetic acid [periplasm]
   Genes: WP_009358065.1

Subsystem: Aromatic Acid Breakdown